Peptide metabolism in Clostridium viride DSM 6836
Subsystem of AGORA2 Clostridium viride DSM 6836, a genome-scale metabolic model of Clostridium viride DSM 6836, version 2.01. It holds 18 reactions and 1 gene.

1. Hydrolysis of L-alanyl-L-aspartate, EC 3.4.11.23
   L-alanyl-L-aspartate + H2O ⇌ L-alanine + L-aspartate  (cytosol)
   Genes: g.240353.CDS.222

2. Hydrolysis of L-alanyl-L-glutamine, EC 3.4.11.23
   L-alanyl-L-glutamine + H2O ⇌ L-alanine + L-glutamine  (cytosol)
   Genes: g.240353.CDS.222

3. Hydrolysis of L-alanyl-L-glutamate, EC 3.4.11.23
   L-alanyl-L-glutamate + H2O ⇌ L-alanine + L-glutamate  (cytosol)
   Genes: g.240353.CDS.222

4. Hydrolysis of L-alanylglycine, EC 3.4.11.23
   L-alanylglycine + H2O ⇌ L-alanine + Glycine  (cytosol)
   Genes: g.240353.CDS.222

5. Hydrolysis of L-alanyl-L-histidine, EC 3.4.11.23
   L-alanyl-L-histidine + H2O ⇌ L-alanine + L-histidine  (cytosol)
   Genes: g.240353.CDS.222

6. Hydrolysis of L-alanyl-L-leucine, EC 3.4.11.23
   L-alanyl-L-leucine + H2O ⇌ L-alanine + L-leucine  (cytosol)
   Genes: g.240353.CDS.222

7. Hydrolysis of L-alanyl-L-threonine, EC 3.4.11.23
   L-alanyl-L-threonine + H2O ⇌ L-alanine + L-threonine  (cytosol)
   Genes: g.240353.CDS.222

8. Hydrolysis of L-methionyl-L-alanine, EC 3.4.11.23
   H2O + L-methionyl-L-alanine ⇌ L-alanine + L-methionine  (cytosol)
   Genes: g.240353.CDS.222

9. Hydrolysis of Glycyl-L-methionine, EC 3.4.11.23
   Glycyl-L-methionine + H2O ⇌ Glycine + L-methionine  (cytosol)
   Genes: g.240353.CDS.222

10. Hydrolysis of Glycyl-L-asparagine, EC 3.4.11.23
   Glycyl-L-asparagine + H2O ⇌ L-asparagine + Glycine  (cytosol)
   Genes: g.240353.CDS.222

11. Hydrolysis of Glycyl-L-aspartate, EC 3.4.11.23
   Glycyl-L-aspartate + H2O ⇌ L-aspartate + Glycine  (cytosol)
   Genes: g.240353.CDS.222

12. Hydrolysis of Glycyl-L-glutamine, EC 3.4.11.23
   Glycyl-L-glutamine + H2O ⇌ L-glutamine + Glycine  (cytosol)
   Genes: g.240353.CDS.222

13. Hydrolysis of Glycyl-L-glutamate, EC 3.4.11.23
   Glycyl-L-glutamate + H2O ⇌ L-glutamate + Glycine  (cytosol)
   Genes: g.240353.CDS.222

14. Hydrolysis of Glycylleucine, EC 3.4.11.2
   Glycylleucine + H2O ⇌ Glycine + L-leucine  (cytosol)
   Genes: g.240353.CDS.222

15. Hydrolysis of Glycylphenylalanine, EC 3.4.11.2
   Glycylphenylalanine + H2O ⇌ Glycine + L-phenylalanine  (cytosol)
   Genes: g.240353.CDS.222

16. Hydrolysis of Prolylglycine, EC 3.4.13.18
   Glycylproline + H2O ⇌ Glycine + L-proline  (cytosol)
   Genes: g.240353.CDS.222

17. Hydrolysis of Glycyl-L-tyrosine, EC 3.4.11.23
   Glycyl-L-tyrosine + H2O ⇌ Glycine + L-tyrosine  (cytosol)
   Genes: g.240353.CDS.222

18. Gly-Cys aminopeptidase
   Gly-Cys + H2O → L-cysteine + Glycine  (cytosol)
   Genes: g.240353.CDS.222